Transport in Pantoea dispersa EGD AAK13
Subsystem of EMBL GEMs Pantoea dispersa EGD AAK13, a genome-scale metabolic model of Pantoea dispersa EGD AAK13. It holds 107 reactions and 167 genes.
The model file names no subsystems; reactions are grouped by the subsystem or pathway that their identifiers have in BiGG, VMH, KEGG or MetaCyc, so a group may be only a fragment of its pathway.

1. 2 Phosphoglycolate transport inout via proton symport (2PGLYCt6)
   H+ [extracellular space] + 2-Phosphoglycolate [extracellular space] <-> 2-Phosphoglycolate [cytosol] + H+ [cytosol]

2. N-Acetyl-D-glucosamine transport via PEP:Pyr PTS (ACGApts)
   Phosphoenolpyruvate [cytosol] + N-Acetyl-D-glucosamine [extracellular space] -> N-Acetyl-D-glucosamine 6-phosphate [cytosol] + Pyruvate [cytosol]
   Genes: ptsH [WP_007889063_1] and crr [WP_010617547_1] and ptsG [WP_021506398_1] and ptsI [WP_021508081_1]

3. Adenosine transport in via proton symport (ADNt2)
   Adenosine [extracellular space] + H+ [extracellular space] -> Adenosine [cytosol] + H+ [cytosol]
   Genes: K7H94_RS09355 [WP_021506030_1] or WP_031279101.1 or WP_031279840.1

4. L-alanine transport via ABC system (ALAabc)
   ATP [cytosol] + H2O [cytosol] + L-Alanine [extracellular space] -> ADP [cytosol] + L-Alanine [cytosol] + H+ [cytosol] + Phosphate [cytosol]
   Genes: livF [WP_010615896_1] and livH [WP_010615899_1] and livG [WP_021508005_1] and WP_021508006.1 and K7H94_RS17025 [WP_021508007_1]

5. L-arabinose transport via ABC system (ARBabc), EC 3.6.3.17
   ATP [cytosol] + H2O [cytosol] + L-Arabinose [extracellular space] -> ADP [cytosol] + L-Arabinose [cytosol] + H+ [cytosol] + Phosphate [cytosol]
   Genes: araH [WP_021506177_1] and araG [WP_021506178_1] and K7H94_RS10125 [WP_021506179_1]

6. L-arabinose transport via proton symport (ARBt2r)
   L-Arabinose [extracellular space] + H+ [extracellular space] <-> L-Arabinose [cytosol] + H+ [cytosol]
   Genes: K7H94_RS15190 [WP_031279699_1] or WP_031279946.1

7. L-aspartate transport via ABC system (ASPabc), EC 3.6.3.21
   ATP [cytosol] + H2O [cytosol] + L-Aspartate [extracellular space] -> ADP [cytosol] + L-Aspartate [cytosol] + H+ [cytosol] + Phosphate [cytosol]
   Genes: K7H94_RS13250 [WP_021508573_1] and K7H94_RS13255 [WP_021508574_1] and gltK [WP_021508575_1] and WP_021508576.1

8. L aspartate reversible transport via proton symport (ASPt2r)
   L-Aspartate [extracellular space] + H+ [extracellular space] <-> L-Aspartate [cytosol] + H+ [cytosol]
   Genes: WP_021507820.1

9. Cadminum transport out via antiport (CD2t4)
   Cadmium [cytosol] + H+ [extracellular space] + Potassium [extracellular space] -> H+ [cytosol] + Potassium [cytosol] + Cadmium [extracellular space]

10. Cellobiose transport via PEP:Pyr PTS (CELLBpts_1)
   Phosphoenolpyruvate [cytosol] + Cellobiose [extracellular space] -> Pyruvate [periplasm] + 6pgg c [cytosol]
   Genes: K7H94_RS14380 [WP_031279665_1] or WP_031279718.1

11. Choline transport via ABC system (CHLabc)
   ATP [cytosol] + H2O [cytosol] + Choline [extracellular space] -> ADP [cytosol] + Choline [cytosol] + H+ [cytosol] + Phosphate [cytosol]
   Genes: WP_021508456.1 and WP_021508457.1 and WP_021508458.1 and WP_021508459.1

12. Citrate transport in via Ni complex (CITt12)
   Citrate [extracellular space] + H+ [extracellular space] + Nickel [extracellular space] -> Citrate [cytosol] + H+ [cytosol] + Nickel [cytosol]

13. Cobalt (Co+2) transport via diffusion (extracellular to cytoplasm) (COBALTt5)
   Co2+ [cytosol] <-> Co2+ [extracellular space]
   Genes: WP_021508858.1

14. L-carnitine transport via ABC system (CRNabc)
   ATP [cytosol] + H2O [cytosol] + L-Carnitine [extracellular space] -> ADP [cytosol] + L-Carnitine [cytosol] + H+ [cytosol] + Phosphate [cytosol]

15. Cytosine transport in via proton symport (CSNt2)
   Cytosine [extracellular space] + H+ [extracellular space] -> Cytosine [cytosol] + H+ [cytosol]
   Genes: K7H94_RS09355 [WP_021506030_1] or WP_021509019.1

16. Cytidine transport in via proton symport (CYTDt2)
   Cytidine [extracellular space] + H+ [extracellular space] -> Cytidine [cytosol] + H+ [cytosol]
   Genes: WP_031279101.1 or WP_031279840.1

17. Diacetyl transport out via proton antiport (DACTt3)
   H+ [extracellular space] + Diacetyl [cytosol] -> H+ [cytosol] + Diacetyl [extracellular space]

18. D-alanine transport via proton symport (DALAt2r)
   D-Alanine [extracellular space] + H+ [extracellular space] <-> D-Alanine [cytosol] + H+ [cytosol]
   Genes: cycA [WP_021508281_1]

19. Dodecanoate transport via proton symport (DDCAt2pp)
   Dodecanoate (n-C12:0) [periplasm] + H+ [periplasm] -> Dodecanoate (n-C12:0) [cytosol] + H+ [cytosol]
   Genes: WP_021509140.1

20. D-serine transport via proton symport (DSERt2)
   H+ [extracellular space] + D-Serine [extracellular space] <-> H+ [cytosol] + D-Serine [cytosol]
   Genes: cycA [WP_021508281_1]

21. 1-deoxy-d-xyluose transport (DXYLUDtex)
   1-deoxy-D-xylulose [extracellular space] <-> 1-deoxy-D-xylulose [periplasm]
   Genes: WP_021506323.1 or mak [WP_021507130_1] or ompC [WP_021507277_1] or WP_021508329.1 or ompC [WP_031280043_1]

22. Ethanolamine transport inout via proton symport (ETHAt6)
   Ethanolamine [extracellular space] + H+ [extracellular space] -> Ethanolamine [cytosol] + H+ [cytosol]
   Genes: WP_031279644.1

23. Ferric iron uptake, plasma membrane (FE3t)
   Fe3+ [extracellular space] -> Fe3+ [cytosol]
   Genes: efeU [WP_021509909_1] and WP_021509910.1 and WP_021509911.1

24. D-fructose transport via PEP:Pyr PTS (FRUpts)
   Phosphoenolpyruvate [cytosol] + D-Fructose [extracellular space] -> D-Fructose 1-phosphate [cytosol] + Pyruvate [cytosol]
   Genes: WP_010618251.1 or WP_021509598.1 or (WP_021506702.1 and WP_021509598.1) or (ptsH [WP_007889063_1] and ptsI [WP_021508081_1] and WP_021509265.1 and WP_021509267.1)

25. D-galactose transport via ABC system (GALabc), EC 3.6.3.17
   ATP [cytosol] + H2O [cytosol] + D-Galactose [extracellular space] -> ADP [cytosol] + D-Galactose [cytosol] + H+ [cytosol] + Phosphate [cytosol]
   Genes: WP_021509282.1 and mglA [WP_021509283_1] and mglC [WP_021509284_1]

26. D-galactonate transport via proton symport, reversible (GALCTNt2r)
   D-Galactonate [extracellular space] + H+ [extracellular space] <-> D-Galactonate [cytosol] + H+ [cytosol]
   Genes: WP_021506905.1

27. D galactose transport in via proton symport (GALt2)
   D-Galactose [extracellular space] + H+ [extracellular space] -> D-Galactose [cytosol] + H+ [cytosol]
   Genes: WP_021508460.1 or K7H94_RS03720 [WP_031279461_1] or WP_031279946.1

28. D-galacturonate transport via proton symport, reversible (GALURt2r)
   D-Galacturonate [extracellular space] + H+ [extracellular space] <-> D-Galacturonate [cytosol] + H+ [cytosol]
   Genes: WP_021507533.1 or WP_021509301.1 or WP_021509925.1

29. D-glucosamine transport via PEP:Pyr PTS (GAMpts)
   Phosphoenolpyruvate [cytosol] + D-Glucosamine [extracellular space] -> D-Glucosamine 6-phosphate [cytosol] + Pyruvate [cytosol]
   Genes: ptsH [WP_007889063_1] and ptsI [WP_021508081_1] and K7H94_RS08450 [WP_021510027_1] and WP_021510029.1 and K7H94_RS08455 [WP_031280203_1]

30. D-glucose transport via ABC system (GLCabc), EC 3.6.3.17
   ATP [cytosol] + H2O [cytosol] + D-Glucose [extracellular space] -> ADP [cytosol] + D-Glucose [cytosol] + H+ [cytosol] + Phosphate [cytosol]
   Genes: K7H94_RS21500 [WP_021508901_1] and WP_021509078.1 and K7H94_RS20665 [WP_021509079_1]

31. D-gluconate transport via proton symport, reversible (GLCNt2r)
   D-Gluconate [extracellular space] + H+ [extracellular space] <-> D-Gluconate [cytosol] + H+ [cytosol]
   Genes: gntT [WP_021508602_1] or WP_021509689.1

32. D-glucose transport via PEP:Pyr PTS (GLCpts)
   Phosphoenolpyruvate [cytosol] + D-Glucose [extracellular space] -> D-Glucose 6-phosphate [cytosol] + Pyruvate [cytosol]
   Genes: (ptsH [WP_007889063_1] and crr [WP_010617547_1] and ptsG [WP_021506398_1] and ptsI [WP_021508081_1]) or (ptsH [WP_007889063_1] and crr [WP_010617547_1] and ptsI [WP_021508081_1] and malX [WP_031279154_1]) or (ptsH [WP_007889063_1] and ptsI [WP_021508081_1] and K7H94_RS08450 [WP_021510027_1] and WP_021510029.1 and K7H94_RS08455 [WP_031280203_1])

33. D-glucuronate transport via proton symport, reversible (GLCURt2r)
   D-Glucuronate [extracellular space] + H+ [extracellular space] <-> D-Glucuronate [cytosol] + H+ [cytosol]
   Genes: WP_021507533.1 or WP_021509301.1 or WP_021509925.1

34. L-glutamine transport via ABC system (GLNabc), EC 3.6.3.21
   ATP [cytosol] + H2O [cytosol] + L-Glutamine [extracellular space] -> ADP [cytosol] + L-Glutamine [cytosol] + H+ [cytosol] + Phosphate [cytosol]
   Genes: (glnH [WP_021508422_1] and glnP [WP_021508423_1] and glnQ [WP_021508424_1]) or (K7H94_RS12565 [WP_021508447_1] and WP_021508591.1 and WP_021508750.1)

35. L-glutamate transport via ABC system (GLUabc), EC 3.6.3.21
   ATP [cytosol] + H2O [cytosol] + L-Glutamate [extracellular space] -> ADP [cytosol] + L-Glutamate [cytosol] + H+ [cytosol] + Phosphate [cytosol]
   Genes: (WP_021508591.1 and K7H94_RS19055 [WP_021508751_1]) or (K7H94_RS13250 [WP_021508573_1] and K7H94_RS13255 [WP_021508574_1] and gltK [WP_021508575_1] and WP_021508576.1)

36. L glutamate transport via proton symport  reversible (GLUt2r)
   L-Glutamate [extracellular space] + H+ [extracellular space] <-> L-Glutamate [cytosol] + H+ [cytosol]
   Genes: WP_021507820.1

37. Na+/glutamate symport (GLUt4)
   L-Glutamate [extracellular space] + Sodium [extracellular space] -> L-Glutamate [cytosol] + Sodium [cytosol]
   Genes: K7H94_RS10560 [WP_021506257_1]

38. Glycine transport via ABC system (GLYabcpp)
   ATP [cytosol] + H2O [cytosol] + Glycine [periplasm] -> ADP [cytosol] + Glycine [cytosol] + H+ [cytosol] + Phosphate [cytosol]
   Genes: WP_021508164.1 and K7H94_RS01710 [WP_021508165_1] and WP_021508166.1 and WP_031279829.1

39. Glycine betaine transport via ABC system (GLYBabc)
   ATP [cytosol] + H2O [cytosol] + Glycine betaine [extracellular space] -> ADP [cytosol] + Glycine betaine [cytosol] + H+ [cytosol] + Phosphate [cytosol]
   Genes: WP_021508456.1 and WP_021508457.1 and WP_021508458.1 and WP_021508459.1

40. Glycine betaine transport via proton symport, reversible (GLYBt2r)
   Glycine betaine [extracellular space] + H+ [extracellular space] <-> Glycine betaine [cytosol] + H+ [cytosol]

41. Sn-Glycerol 3-phosphate transport via ABC system (GLYC3Pabc), EC 3.6.3.20
   ATP [cytosol] + H2O [cytosol] + Glycerol 3-phosphate [extracellular space] -> ADP [cytosol] + Glycerol 3-phosphate [cytosol] + H+ [cytosol] + Phosphate [cytosol]
   Genes: K7H94_RS16985 [WP_021508001_1] and ugpE [WP_021508002_1] and WP_021508004.1 and ugpA [WP_031279792_1]

42. Glycerol-3-phosphate : phosphate antiporter (GLYC3Pt6)
   Phosphate [cytosol] + Glycerol 3-phosphate [extracellular space] -> Glycerol 3-phosphate [cytosol] + Phosphate [extracellular space]
   Genes: WP_021506959.1

43. Hexadecanoate transport via proton symport (HDCAt2)
   H+ [extracellular space] + Hexadecanoate (n-C16:0) [extracellular space] -> H+ [cytosol] + Hexadecanoate (n-C16:0) [cytosol]
   Genes: WP_021509151.1

44. Hexadecanoate transport via proton symport (HDCAt2pp)
   H+ [periplasm] + Hexadecanoate (n-C16:0) [periplasm] -> H+ [cytosol] + Hexadecanoate (n-C16:0) [cytosol]
   Genes: WP_021509151.1 or K7H94_RS06895 [WP_021509326_1]

45. Mercury transport (HGt)
   Hg2+ [extracellular space] <-> Hg2+ [cytosol]

46. L-histidine transport via ABC system (HISabc), EC 3.6.3.21
   ATP [cytosol] + H2O [cytosol] + L-Histidine [extracellular space] -> ADP [cytosol] + H+ [cytosol] + L-Histidine [cytosol] + Phosphate [cytosol]
   Genes: K7H94_RS06160 [WP_021509185_1] and K7H94_RS06165 [WP_021509186_1] and hisP [WP_021509187_1] and argT [WP_031280032_1]

47. L histidine reversible transport via proton symport (HISt2r)
   H+ [extracellular space] + L-Histidine [extracellular space] <-> H+ [cytosol] + L-Histidine [cytosol]
   Genes: WP_021507540.1

48. Ydroxyphenylacetate transport in via proton symporter (HPACt2r)
   H+ [extracellular space] + 4-Hydroxyphenylacetate [extracellular space] <-> H+ [cytosol] + 4-Hydroxyphenylacetate [cytosol]
   Genes: WP_021507624.1

49. Hydroquinone transport inout via proton symport (HQNt6)
   H+ [extracellular space] + Hydroquinone [extracellular space] <-> H+ [cytosol] + Hydroquinone [cytosol]

50. Indoleacetaldehyde transport  extracellular (ID3ACALDt)
   Indole 3 acetaldehyde [cytosol] <-> Indole 3 acetaldehyde [extracellular space]

51. L-isoleucine transport via ABC system (ILEabc)
   ATP [cytosol] + H2O [cytosol] + L-Isoleucine [extracellular space] -> ADP [cytosol] + H+ [cytosol] + L-Isoleucine [cytosol] + Phosphate [cytosol]
   Genes: livF [WP_010615896_1] and livH [WP_010615899_1] and livG [WP_021508005_1] and WP_021508006.1 and K7H94_RS17025 [WP_021508007_1]

52. L isoleucine reversible transport via proton symport (ILEt2r)
   H+ [extracellular space] + L-Isoleucine [extracellular space] <-> H+ [cytosol] + L-Isoleucine [cytosol]
   Genes: brnQ [WP_021507147_1]

53. Inosine transport in via proton symport (INSt2)
   H+ [extracellular space] + Inosine [extracellular space] -> H+ [cytosol] + Inosine [cytosol]
   Genes: K7H94_RS09355 [WP_021506030_1]

54. Inositol transport in via proton symport (INSTt2)
   H+ [extracellular space] + Myo-Inositol [extracellular space] <-> H+ [cytosol] + Myo-Inositol [cytosol]
   Genes: WP_021509386.1

55. Potassium ABC transporter (Kabc), EC 3.6.3.12
   ATP [cytosol] + H2O [cytosol] + Potassium [extracellular space] -> ADP [cytosol] + H+ [cytosol] + Potassium [cytosol] + Phosphate [cytosol]
   Genes: kdpC [WP_021507876_1] and WP_021507877.1 and WP_021507878.1

56. Lactose transport via ABC system (import) (LCTSabc)
   ATP [cytosol] + H2O [cytosol] + Lactose [extracellular space] -> ADP [cytosol] + H+ [cytosol] + Lactose [cytosol] + Phosphate [cytosol]
   Genes: WP_021506011.1 and K7H94_RS21500 [WP_021508901_1] and WP_021508902.1

57. L-leucine transport via ABC system (LEUabc)
   ATP [cytosol] + H2O [cytosol] + L-Leucine [extracellular space] -> ADP [cytosol] + H+ [cytosol] + L-Leucine [cytosol] + Phosphate [cytosol]
   Genes: livF [WP_010615896_1] and livH [WP_010615899_1] and livG [WP_021508005_1] and WP_021508006.1 and K7H94_RS17025 [WP_021508007_1]

58. L leucine reversible transport via proton symport (LEUt2r)
   H+ [extracellular space] + L-Leucine [extracellular space] <-> H+ [cytosol] + L-Leucine [cytosol]
   Genes: brnQ [WP_021507147_1]

59. L-leucine transport in via sodium symport (LEUt4rpp)
   L-Leucine [periplasm] + Sodium [periplasm] <-> L-Leucine [cytosol] + Sodium [cytosol]
   Genes: brnQ [WP_021507147_1]

60. L lysine transport out via proton antiport reversible (LYSt3r)
   L-Lysine [cytosol] + H+ [extracellular space] -> H+ [cytosol] + L-Lysine [extracellular space]
   Genes: WP_021509961.1

61. Na+/malate symporter (MALt5)
   L-Malate [extracellular space] + Sodium [extracellular space] -> L-Malate [periplasm] + Sodium [periplasm]
   Genes: WP_021508939.1

62. Maltose transport via ABC system (MALTabc), EC 3.6.3.19
   ATP [cytosol] + H2O [cytosol] + Maltose [extracellular space] -> ADP [cytosol] + H+ [cytosol] + Maltose [cytosol] + Phosphate [cytosol]
   Genes: (K7H94_RS21500 [WP_021508901_1] and WP_021509078.1 and K7H94_RS20665 [WP_021509079_1]) or (WP_021509413.1 and WP_021509415.1 and WP_021509417.1 and WP_021509418.1 and WP_031280088.1)

63. MALTHPabc
   ATP [cytosol] + H2O [cytosol] + Maltoheptaose [extracellular space] -> ADP [cytosol] + H+ [cytosol] + Maltoheptaose [cytosol] + Phosphate [cytosol]
   Genes: K7H94_RS21500 [WP_021508901_1] and WP_021509078.1 and K7H94_RS20665 [WP_021509079_1]

64. Maltohexaose transport via ABC system (MALTHXabc)
   ATP [cytosol] + H2O [cytosol] + Maltohexaose [extracellular space] -> ADP [cytosol] + H+ [cytosol] + Maltohexaose [cytosol] + Phosphate [cytosol]
   Genes: WP_021509413.1 and WP_021509415.1 and WP_021509417.1 and WP_021509418.1 and WP_031280088.1

65. Maltotriose transport via ABC system (MALTTRabc), EC 3.6.3
   ATP [cytosol] + H2O [cytosol] + Maltotriose [extracellular space] -> ADP [cytosol] + H+ [cytosol] + Maltotriose [cytosol] + Phosphate [cytosol]
   Genes: WP_021509413.1 and WP_021509415.1 and WP_021509417.1 and WP_021509418.1 and WP_031280088.1

66. D-mannose transport via PEP:Pyr PTS (MANpts)
   Phosphoenolpyruvate [cytosol] + D-Mannose [extracellular space] -> D-Mannose 6-phosphate [cytosol] + Pyruvate [cytosol]
   Genes: ptsH [WP_007889063_1] and ptsI [WP_021508081_1] and K7H94_RS08450 [WP_021510027_1] and WP_021510029.1 and K7H94_RS08455 [WP_031280203_1]

67. L-methionine transport via ABC system (METabc)
   ATP [cytosol] + H2O [cytosol] + L-Methionine [extracellular space] -> ADP [cytosol] + H+ [cytosol] + L-Methionine [cytosol] + Phosphate [cytosol]
   Genes: WP_021507463.1 and K7H94_RS14790 [WP_021507464_1] and K7H94_RS14795 [WP_021507465_1]

68. Magnesium transport in/out via permease (no H+) (MGt5)
   Magnesium [extracellular space] -> Magnesium [cytosol]
   Genes: zntB [WP_021506128_1] or mgtE [WP_021506579_1] or WP_021508480.1 or WP_021508858.1

69. Mannitol transport via PEP:Pyr PTS (MNLpts)
   Phosphoenolpyruvate [cytosol] + D-Mannitol [extracellular space] -> D-Mannitol 1-phosphate [cytosol] + Pyruvate [cytosol]
   Genes: ptsH [WP_007889063_1] and WP_021507034.1 and ptsI [WP_021508081_1]

70. Sodium proton antiporter (H:NA is 2) (NAt3_2)
   Sodium [cytosol] + 2 H+ [extracellular space] -> 2 H+ [cytosol] + Sodium [extracellular space]
   Genes: WP_031279712.1

71. Nitrite transport in via proton symport, reversible (NO2t2r)
   H+ [extracellular space] + Nitrite [extracellular space] <-> H+ [cytosol] + Nitrite [cytosol]
   Genes: WP_021507430.1

72. Octadecanoate transport via proton symport (OCDCAt2)
   H+ [extracellular space] + Octadecanoate (n-C18:0) [extracellular space] -> H+ [cytosol] + Octadecanoate (n-C18:0) [cytosol]
   Genes: WP_021509151.1

73. Octadecanoate transport via proton symport (OCDCAt2pp)
   H+ [periplasm] + Octadecanoate (n-C18:0) [periplasm] -> H+ [cytosol] + Octadecanoate (n-C18:0) [cytosol]
   Genes: mlaA [WP_021509150_1]

74. Octadecenoate transport via proton symport (OCDCEAt2pp)
   H+ [periplasm] + Octadecenoate (n-C18:1) [periplasm] -> H+ [cytosol] + Octadecenoate (n-C18:1) [cytosol]
   Genes: mlaA [WP_021509150_1]

75. L phenylalanine reversible transport via proton symport (PHEt2r)
   H+ [extracellular space] + L-Phenylalanine [extracellular space] <-> H+ [cytosol] + L-Phenylalanine [cytosol]
   Genes: WP_021507540.1

76. Phosphate transport via ABC system (PIabc), EC 3.6.3.27
   ATP [cytosol] + H2O [cytosol] + Phosphate [extracellular space] -> ADP [cytosol] + H+ [cytosol] + 2 Phosphate [cytosol]
   Genes: pstB [WP_021506925_1] and pstA [WP_021506926_1] and WP_021506928.1 and pstC [WP_031279603_1]

77. Phosphate transport in/out via three Na+ symporter (PIt7)
   3 Sodium [extracellular space] + Phosphate [extracellular space] -> 3 Sodium [cytosol] + Phosphate [cytosol]
   Genes: K7H94_RS16945 [WP_031279764_1]

78. L-proline transport via ABC system (PROabc)
   ATP [cytosol] + H2O [cytosol] + L-Proline [extracellular space] -> ADP [cytosol] + H+ [cytosol] + Phosphate [cytosol] + L-Proline [cytosol]
   Genes: WP_021506467.1 and WP_021506468.1 and proV [WP_021506469_1]

79. Putrescine transport via ABC system (PTRCabc), EC 3.6.3.31
   ATP [cytosol] + H2O [cytosol] + Putrescine [extracellular space] -> ADP [cytosol] + H+ [cytosol] + Phosphate [cytosol] + Putrescine [cytosol]
   Genes: (WP_021506381.1 and WP_021506382.1 and WP_021506383.1 and WP_021506384.1) or (WP_021508378.1 and potH [WP_021508379_1] and potG [WP_021508380_1] and potF [WP_021508381_1])

80. Raffinose transport in via proton symport (RAFFINt2)
   H+ [extracellular space] + Raffinose [extracellular space] -> H+ [cytosol] + Raffinose [cytosol]

81. D-ribose transport via ABC system (RIBabc), EC 3.6.3.17
   ATP [cytosol] + H2O [cytosol] + D-Ribose [extracellular space] -> ADP [cytosol] + H+ [cytosol] + Phosphate [cytosol] + D-Ribose [cytosol]
   Genes: (K7H94_RS21500 [WP_021508901_1] and WP_021509078.1 and K7H94_RS20665 [WP_021509079_1]) or (rbsD [WP_021313542_1] and rbsB [WP_021508171_1] and WP_021508172.1 and WP_031279830.1) or (yjfF [WP_021506182_1] and WP_021506183.1 and K7H94_RS10150 [WP_021506184_1] and ytfQ [WP_021506185_1])

82. L serine reversible transport via proton symport (SERt2r)
   H+ [extracellular space] + L-Serine [extracellular space] <-> H+ [cytosol] + L-Serine [cytosol]
   Genes: WP_021507261.1

83. SKMt2
   H+ [extracellular space] + Shikimate [extracellular space] <-> H+ [cytosol] + Shikimate [cytosol]
   Genes: WP_021507911.1

84. Sulfate transport in via proton symport (SO4t2)
   H+ [extracellular space] + Sulfate [extracellular space] -> H+ [cytosol] + Sulfate [cytosol]
   Genes: WP_021508272.1 or WP_021509270.1

85. Spermidine transport via ABC system (SPMDabc), EC 3.6.3.31
   ATP [cytosol] + H2O [cytosol] + Spermidine [extracellular space] -> ADP [cytosol] + H+ [cytosol] + Phosphate [cytosol] + Spermidine [cytosol]
   Genes: WP_021506381.1 and WP_021506382.1 and WP_021506383.1 and WP_021506384.1

86. Sulfur diffusion (St)
   Sulfur [extracellular space] <-> Sulfur [cytosol]
   Genes: none (spontaneous)

87. Sucrose transport via PEP:Pyr PTS (SUCpts)
   Phosphoenolpyruvate [cytosol] + Sucrose [extracellular space] -> Pyruvate [cytosol] + Sucrose 6-phosphate [cytosol]
   Genes: ptsH [WP_007889063_1] and crr [WP_010617547_1] and WP_021507818.1 and ptsI [WP_021508081_1]

88. Sulfate transport via ABC system (SULabc), EC 3.6.3.25
   ATP [cytosol] + H2O [cytosol] + Sulfate [extracellular space] -> ADP [cytosol] + H+ [cytosol] + Phosphate [cytosol] + Sulfate [cytosol]
   Genes: (WP_021508074.1 and cysT [WP_021508075_1] and cysW [WP_021508076_1] and WP_021508077.1) or (WP_021507046.1 and cysT [WP_021508075_1] and cysW [WP_021508076_1] and WP_021508077.1 and cysZ [WP_021508084_1])

89. Tartrate/succinate antiporter (TARTRt7)
   Succinate [cytosol] + L-tartrate [extracellular space] <-> L-tartrate [cytosol] + Succinate [extracellular space]
   Genes: WP_021506002.1

90. Taurine transport via ABC system (TAURabc), EC 3.6.3.36
   ATP [cytosol] + H2O [cytosol] + Taurine [extracellular space] -> ADP [cytosol] + H+ [cytosol] + Phosphate [cytosol] + Taurine [cytosol]
   Genes: WP_021507447.1 and tauC [WP_021507448_1] and tauA [WP_040679688_1]

91. Thiamine transport via ABC system (THMabc)
   ATP [cytosol] + H2O [cytosol] + Thiamin [extracellular space] -> ADP [cytosol] + H+ [cytosol] + Phosphate [cytosol] + Thiamin [cytosol]
   Genes: WP_021507577.1 and WP_021507578.1 and WP_021507579.1

92. Thymidine transport in via proton symport (THMDt2)
   H+ [extracellular space] + Thymidine [extracellular space] -> H+ [cytosol] + Thymidine [cytosol]
   Genes: WP_031279101.1 or WP_031279840.1

93. Trehalose  transport via ABC system (TREabc)
   ATP [cytosol] + H2O [cytosol] + Trehalose [extracellular space] -> ADP [cytosol] + H+ [cytosol] + Phosphate [cytosol] + Trehalose [cytosol]
   Genes: K7H94_RS21500 [WP_021508901_1] and WP_021509078.1 and K7H94_RS20665 [WP_021509079_1]

94. Trehalose transport via PEP:Pyr PTS (TREpts), EC 2.7.1.69
   Phosphoenolpyruvate [cytosol] + Trehalose [extracellular space] -> Pyruvate [cytosol] + Alpha,alpha'-Trehalose 6-phosphate [cytosol]
   Genes: ptsH [WP_007889063_1] and crr [WP_010617547_1] and WP_021507900.1 and ptsI [WP_021508081_1]

95. L tryptophan reversible transport via proton symport (TRPt2r)
   H+ [extracellular space] + L-Tryptophan [extracellular space] <-> H+ [cytosol] + L-Tryptophan [cytosol]
   Genes: WP_021507540.1 or WP_021509389.1

96. Thiosulfate transport via ABC system (TSULabc), EC 3.6.3.25
   ATP [cytosol] + H2O [cytosol] + Thiosulfate [extracellular space] -> ADP [cytosol] + H+ [cytosol] + Phosphate [cytosol] + Thiosulfate [cytosol]
   Genes: (WP_021507046.1 and cysT [WP_021508075_1] and cysW [WP_021508076_1] and WP_021508077.1) or (WP_021508074.1 and cysT [WP_021508075_1] and cysW [WP_021508076_1] and WP_021508077.1)

97. Tetradecanoate transport via proton symport (TTDCAt2)
   H+ [extracellular space] + Tetradecanoate (n-C14:0) [extracellular space] -> H+ [cytosol] + Tetradecanoate (n-C14:0) [cytosol]
   Genes: WP_021509151.1

98. Tetradecanoate transport via proton symport (TTDCAt2pp)
   H+ [periplasm] + Tetradecanoate (n-C14:0) [periplasm] -> H+ [cytosol] + Tetradecanoate (n-C14:0) [cytosol]
   Genes: WP_021509140.1

99. L tyrosine reversible transport via proton symport (TYRt2r)
   H+ [extracellular space] + L-Tyrosine [extracellular space] <-> H+ [cytosol] + L-Tyrosine [cytosol]
   Genes: WP_021507540.1

100. Uracil transport in via proton symport (URAt2)
   H+ [extracellular space] + Uracil [extracellular space] -> H+ [cytosol] + Uracil [cytosol]
   Genes: rutG [WP_021508289_1] or uraA [WP_031279414_1]

101. L-valine transport via ABC system (VALabc)
   ATP [cytosol] + H2O [cytosol] + L-Valine [extracellular space] -> ADP [cytosol] + H+ [cytosol] + Phosphate [cytosol] + L-Valine [cytosol]
   Genes: livF [WP_010615896_1] and livH [WP_010615899_1] and livG [WP_021508005_1] and WP_021508006.1 and K7H94_RS17025 [WP_021508007_1]

102. L valine reversible transport via proton symport (VALt2r)
   H+ [extracellular space] + L-Valine [extracellular space] <-> H+ [cytosol] + L-Valine [cytosol]
   Genes: brnQ [WP_021507147_1]

103. Xanthine transport in via proton symport (XANt2)
   H+ [extracellular space] + Xanthine [extracellular space] -> H+ [cytosol] + Xanthine [cytosol]
   Genes: WP_021507110.1

104. D-xylose transport via ABC system (XYLabc)
   ATP [cytosol] + H2O [cytosol] + D-Xylose [extracellular space] -> ADP [cytosol] + H+ [cytosol] + Phosphate [cytosol] + D-Xylose [cytosol]
   Genes: (WP_021506048.1 and WP_021508062.1 and WP_021509450.1) or (WP_021506868.1 and WP_021506869.1 and WP_021506870.1) or (K7H94_RS21500 [WP_021508901_1] and WP_021509078.1 and K7H94_RS20665 [WP_021509079_1])

105. D-xylose transport in via proton symport (XYLt2)
   H+ [extracellular space] + D-Xylose [extracellular space] -> H+ [cytosol] + D-Xylose [cytosol]
   Genes: WP_021508460.1 or WP_031279946.1

106. Formate transport in via proton symport (FORt2)
   Formate [extracellular space] + H+ [extracellular space] -> Formate [cytosol] + H+ [cytosol]
   Genes: K7H94_RS05645 [WP_021508241_1] or focA [WP_021508350_1]

107. Formate transport via diffusion (FORti)
   Formate [cytosol] -> Formate [extracellular space]
   Genes: focA [WP_021508350_1]